A KEGG organism pathway
Organism: Corynebacterium ihumii (Prokaryotes > Bacteria > Actinomycetota > Corynebacterium)
The steps and any description are KEGG's general ones. This genome's genes are matched to them by orthology.

[Reaction sequence 1 (genes listed for only part of it)]
(1) D-Glucose 1-phosphate => UDP-glucose. Reaction R00289. No gene is listed for this step.
(2) UDP-glucose => UDP-6-sulfoquinovose. UDP-glucose + Sulfite <=> UDP-6-sulfoquinovose + H2O (R05775, EC 3.13.1.1). Catalysed by UDP-sulfoquinovose synthase: galE1 (CIHUM_03755).
(3) UDP-6-sulfoquinovose + 1,2-Diacyl-sn-glycerol => Sulfoquinovosyldiacylglycerol. UDP-6-sulfoquinovose + 1,2-Diacyl-sn-glycerol <=> Sulfoquinovosyldiacylglycerol + UDP (R06867). Catalysed by sulfoquinovosyltransferase: mgtA2 (CIHUM_03750).

[Further reactions]
(2R)-3-Sulfolactate <=> 3-Sulfopyruvate. (2R)-3-Sulfolactate + NAD+ <=> 3-Sulfopyruvate + NADH + H+ (R07136, EC 1.1.1.37). Catalysed by malate dehydrogenase: mdh (CIHUM_08585).

This pathway is Sulfoquinovose metabolism - Corynebacterium ihumii.
KEGG pathway cihu00566
